# Non-small cell lung cancer - Lipotes vexillifer (Yangtze River dolphin)
KEGG pathway lve05223
Organism: Lipotes vexillifer (Yangtze River dolphin) (Eukaryotes > Animals > Mammals > Artiodactyla)
Derived from the reference map by orthology, which does not show that the pathway is active here.
Class: Human Diseases > Cancer: specific types

Lung cancer is a leading cause of cancer death among men and women in industrialized countries. Non-small-cell lung cancer (NSCLC) accounts for approximately 85% of lung cancer and represents a heterogeneous group of cancers, consisting mainly of squamous cell (SCC), adeno (AC) and large-cell carcinoma. Molecular mechanisms altered in NSCLC include activation of oncogenes, such as K-RAS, EGFR and EML4-ALK, and inactivation of tumorsuppressor genes, such as p53, p16INK4a, RAR-beta, and RASSF1. Point mutations within the K-RAS gene inactivate GTPase activity and the p21-RAS protein continuously transmits growth signals to the nucleus. Mutations or overexpression of EGFR leads to a proliferative advantage. EML4-ALK fusion leads to constitutive ALK activation, which causes cell proliferation, invasion, and inhibition of apoptosis. Inactivating mutation of p53 can lead to more rapid proliferation and reduced apoptosis. The protein encoded by the p16INK4a inhibits formation of CDK-cyclin-D complexes by competitive binding of CDK4 and CDK6. Loss of p16INK4a expression is a common feature of NSCLC. RAR-beta is a nuclear receptor that bears vitamin-A-dependent transcriptional activity. RASSF1A is able to form heterodimers with Nore-1, an RAS effector.Therefore loss of RASSF1A might shift the balance of RAS activity towards a growth-promoting effect.

Interactions and regulation (reference wiring, genes placed by orthology)
* Retinoate/9-cis-Retinoic acid has lost its interaction with the complex of RARB + RXRA/RXRB/RXRG.
* The complex of RASSF1 + RASSF5 has lost its interaction with STK4.
* CDKN2A has lost its interaction with the complex of CDK4/CDK6 + CCND1.
* The complex of CDK4/CDK6 + CCND1 phosphorylates RB1.
* KRAS activates RASSF1, PIK3CD group (PIK3CD, PIK3CB, PIK3CA, PIK3R1, PIK3R3, PIK3R2) and BRAF/RAF1/ARAF.
* RASSF1 binds RASSF5.
* RASSF1 has lost its interaction with CCND1.
* PIK3CD group activates Phosphatidylinositol-3,4,5-trisphosphate.
* Phosphatidylinositol-3,4,5-trisphosphate activates AKT2/AKT1/AKT3 and PDPK1.
* PDPK1 activates AKT2/AKT1/AKT3 by phosphorylation.
* AKT2/AKT1/AKT3 inhibits BAD, CASP9 and FOXO3 by phosphorylation.
* BRAF/RAF1/ARAF activates MAP2K1/MAP2K2 by phosphorylation.
* MAP2K1/MAP2K2 activates MAPK1/MAPK3 by phosphorylation.
* MAPK1/MAPK3 induces expression of CCND1.
* E2F1/E2F2/E2F3 dissociates from RB1.
* EGF activates EGFR and ERBB2.
* ERBB2 activates GRB2 and PIK3CD/PIK3CB/PIK3CA.
* ERBB2 activates PLCG1/PLCG2 by phosphorylation.
* GRB2 activates SOS1/SOS2.
* SOS1/SOS2 activates HRAS/KRAS/NRAS.
* HRAS/KRAS/NRAS activates BRAF/RAF1/ARAF.
* PLCG1/PLCG2 activates Calcium cation and Diacylglycerol.
* Diacylglycerol activates PRKCA/PRKCB/PRKCG.
* PRKCA/PRKCB/PRKCG activates BRAF/RAF1/ARAF.
* Calcium cation activates PRKCA/PRKCB/PRKCG.
* PIK3CD/PIK3CB/PIK3CA activates Phosphatidylinositol-3,4,5-trisphosphate.
* EGFR activates GRB2 and PIK3CD/PIK3CB/PIK3CA.
* EGFR activates PLCG1/PLCG2 by phosphorylation.
* TGFA activates EGFR and ERBB2.
* HGF activates MET.
* MET activates GRB2 and PIK3CD/PIK3CB/PIK3CA.
* TP53 has lost its interaction with CDKN1A, GADD45A/GADD45B/GADD45G, BAX, BAK1, DDB2 and POLK.
* EML4/ALK activates PIK3CD/PIK3CB/PIK3CA and JAK3.
* EML4/ALK indirectly activates HRAS/KRAS/NRAS.
* JAK3 activates STAT3/STAT5A/STAT5B by phosphorylation.
* KIF5B group (KIF5B, KIF5A, KIF5C, RET) is linked to HRAS/KRAS/NRAS (relation type not given).

Genes
* FHIT (103080293): bis(5'-adenosyl)-triphosphatase-like [K01522; EC 3.6.1.29]
* RARB (103081166): retinoic acid receptor beta isoform X1 [K08528]
* RXRA (103083851): retinoic acid receptor RXR-alpha isoform X1 [K08524]
* RXRB (103087387): retinoic acid receptor RXR-beta isoform X1 [K08525]
* RXRG (103081591): retinoic acid receptor RXR-gamma [K08526]
* CDKN2A (103072667): cyclin-dependent kinase inhibitor 2A, isoforms 1/2/3 [K06621]
* CDK4 (103084826): cyclin-dependent kinase 4 [K02089; EC 2.7.11.22]
* CDK6 (103081338): cyclin-dependent kinase 6 [K02091; EC 2.7.11.22]
* CCND1 (103090612): G1/S-specific cyclin-D1 [K04503]
* RB1 (103072166): retinoblastoma-associated protein isoform X1 [K06618]
* E2F1 (103070408): transcription factor E2F1 [K17454]
* E2F2 (103081780): transcription factor E2F2 [K09389]
* E2F3 (103085882): transcription factor E2F3 [K06620]
* KRAS (103077579): GTPase KRas [K07827]
* RASSF1 (103073757): ras association domain-containing protein 1 isoform X1 [K09850]
* RASSF5 (103081394): ras association domain-containing protein 5 isoform X1 [K08015]
* STK4 (103079150): serine/threonine-protein kinase 4 [K04411]
* PIK3CD (103089257): LOW QUALITY PROTEIN: phosphatidylinositol 4,5-bisphosphate 3-kinase catalytic subunit delta isoform [K00922; EC 2.7.1.153]
* PIK3CB (103088756): phosphatidylinositol 4,5-bisphosphate 3-kinase catalytic subunit beta isoform [K00922; EC 2.7.1.153]
* PIK3CA (103085303): phosphatidylinositol 4,5-bisphosphate 3-kinase catalytic subunit alpha isoform [K00922; EC 2.7.1.153]
* PIK3R1 (103070370): phosphatidylinositol 3-kinase regulatory subunit alpha isoform X1 [K02649]
* PIK3R3 (103078725): LOW QUALITY PROTEIN: phosphatidylinositol 3-kinase regulatory subunit gamma [K02649]
* PIK3R2 (103083960): phosphatidylinositol 3-kinase regulatory subunit beta [K02649]
* PDPK1 (103081765): 3-phosphoinositide-dependent protein kinase 1 isoform X1 [K06276; EC 2.7.11.1]
* AKT2 (103084975): RAC-beta serine/threonine-protein kinase isoform X1 [K04456; EC 2.7.11.1]
* AKT1 (103076365): RAC-alpha serine/threonine-protein kinase isoform X1 [K04456; EC 2.7.11.1]
* AKT3 (103068921): RAC-gamma serine/threonine-protein kinase isoform X1 [K04456; EC 2.7.11.1]
* BAD (103083608): bcl2 antagonist of cell death [K02158]
* CASP9 (103086745): caspase-9 isoform X1 [K04399; EC 3.4.22.62]
* FOXO3 (103084467): forkhead box protein O3 [K09408]
* EGF (103073883): pro-epidermal growth factor isoform X1 [K04357]
* TGFA (103076982): protransforming growth factor alpha [K08774]
* EGFR (103071962): epidermal growth factor receptor isoform X1 [K04361; EC 2.7.10.1]
* ERBB2 (103075672): receptor tyrosine-protein kinase erbB-2 [K05083; EC 2.7.10.1]
* HGF (103079072): hepatocyte growth factor isoform X1 [K05460]
* MET (103090984): hepatocyte growth factor receptor isoform X1 [K05099; EC 2.7.10.1]
* GRB2 (103079766): growth factor receptor-bound protein 2 isoform X1 [K04364]
* SOS1 (103079242): son of sevenless homolog 1 [K03099]
* SOS2 (103081084): son of sevenless homolog 2-like [K03099]
* HRAS (103076043): GTPase HRas isoform X1 [K02833]
* NRAS (103068734): GTPase NRas [K07828]
* ARAF (103090018): serine/threonine-protein kinase A-Raf isoform X1 [K08845; EC 2.7.11.1]
* BRAF (103079256): serine/threonine-protein kinase B-raf [K04365; EC 2.7.11.1]
* RAF1 (103087933): RAF proto-oncogene serine/threonine-protein kinase isoform X1 [K04366; EC 2.7.11.1]
* MAP2K1 (103082805): dual specificity mitogen-activated protein kinase kinase 1 isoform X1 [K04368; EC 2.7.12.2]
* MAP2K2 (103090769): dual specificity mitogen-activated protein kinase kinase 2 [K04369; EC 2.7.12.2]
* MAPK1 (103070260): mitogen-activated protein kinase 1 isoform X1 [K04371; EC 2.7.11.24]
* MAPK3 (103075543): mitogen-activated protein kinase 3 [K04371; EC 2.7.11.24]
* PLCG1 (103068930): 1-phosphatidylinositol 4,5-bisphosphate phosphodiesterase gamma-1 isoform X1 [K01116; EC 3.1.4.11]
* PLCG2 (103070997): 1-phosphatidylinositol 4,5-bisphosphate phosphodiesterase gamma-2 isoform X1 [K05859; EC 3.1.4.11]
* PRKCA (103073028): protein kinase C alpha type isoform X1 [K02677; EC 2.7.11.13]
* PRKCB (103090549): protein kinase C beta type isoform X1 [K19662; EC 2.7.11.13]
* PRKCG (103086653): protein kinase C gamma type [K19663; EC 2.7.11.13]
* TP53 (103089875): cellular tumor antigen p53 isoform X1 [K04451]
* CDKN1A (103080733): cyclin-dependent kinase inhibitor 1 isoform X1 [K06625]
* GADD45A (103080866): growth arrest and DNA damage-inducible protein GADD45 alpha isoform X1 [K04402]
* GADD45B (103089793): growth arrest and DNA damage-inducible protein GADD45 beta [K04402]
* GADD45G (103079241): growth arrest and DNA damage-inducible protein GADD45 gamma [K04402]
* BAX (103084066): apoptosis regulator BAX isoform X1 [K02159]
* BAK1 (103069848): Bcl-2 homologous antagonist/killer [K14021]
* DDB2 (103079116): DNA damage-binding protein 2 isoform X1 [K10140]
* POLK (103080788): DNA polymerase kappa [K03511; EC 2.7.7.7]
* KIF5B (103082708): kinesin-1 heavy chain [K10396; EC 5.6.1.3]
* KIF5A (103090709): kinesin heavy chain isoform 5A isoform X1 [K10396; EC 5.6.1.3]
* KIF5C (103078179): kinesin heavy chain isoform 5C isoform X1 [K10396; EC 5.6.1.3]
* RET (103069161): proto-oncogene tyrosine-protein kinase receptor Ret [K05126; EC 2.7.10.1]
* EML4 (103073061): echinoderm microtubule-associated protein-like 4 isoform X1 [K15420]
* ALK (103082654): ALK tyrosine kinase receptor [K05119; EC 2.7.10.1]
* JAK3 (103081519): tyrosine-protein kinase JAK3 [K11218; EC 2.7.10.2]
* STAT3 (103086495): signal transducer and activator of transcription 3 [K04692]
* STAT5A (103082535): signal transducer and activator of transcription 5A isoform X1 [K11223]
* STAT5B (103082258): LOW QUALITY PROTEIN: signal transducer and activator of transcription 5B [K11224]

Compounds on the reference map, across all species
Calcium cation; Diacylglycerol; Retinoate; D-myo-Inositol 1,4,5-trisphosphate; Phosphatidylinositol-3,4,5-trisphosphate; 9-cis-Retinoic acid

Related pathways
* MAPK signaling pathway; ErbB signaling pathway; Ras signaling pathway; Calcium signaling pathway; Cell cycle; p53 signaling pathway; PI3K-Akt signaling pathway
